Redox homeostasis > ascorbate-based redox regulation > ascorbate metabolism > L-galactose biosynthesis pathway > GDP-D-mannose-epimerase (GME)
Oryza sativa ssp. indica, MapMan bin assignment (PLAZA 5.0)

Identifier: 10.5.6.1.4
Parent bin: Redox homeostasis > ascorbate-based redox regulation > ascorbate metabolism > L-galactose biosynthesis pathway

Genes assigned to this bin (2):
- OsR498G1120431000.01
- OsR498G1018728100.01
